AGORA2 Parabacteroides merdae ERR1022364: Pyrimidine synthesis
Organism: Parabacteroides merdae ERR1022364
12 reactions and 19 genes.
Reactions are grouped by the subsystem they have in other AGORA2 strains.

1. Carbamoyl-Phosphate Synthase (Glutamine-Hydrolysing), EC 6.3.5.5
   2 ATP + L-glutamine + Water + Bicarbonate → 2 ADP + Carbamoyl phosphate + L-glutamate + 2 proton + hydrogenphosphate  (cytoplasm)
   Genes: ERR1022364.contigs.RAST.CDS.2573 and (ERR1022364.contigs.RAST.CDS.1024 or ERR1022364.contigs.RAST.CDS.2574)

2. aspartate carbamoyltransferase, EC 2.1.3.2
   L-aspartate + Carbamoyl phosphate → N-Carbamoyl-L-aspartate + proton + hydrogenphosphate  (cytoplasm)
   Genes: ERR1022364.contigs.RAST.CDS.2585 or ERR1022364.contigs.RAST.CDS.2584

3. Dihydroorotase, EC 3.5.2.3
   (S)-dihydroorotate + Water ⇌ N-Carbamoyl-L-aspartate + proton  (cytoplasm)
   Genes: ERR1022364.contigs.RAST.CDS.507

4. CTP Synthase (Glutamine), EC 6.3.4.2
   ATP + L-glutamine + Water + UTP → ADP + CTP + L-glutamate + 2 proton + hydrogenphosphate  (cytoplasm)
   Genes: ERR1022364.contigs.RAST.CDS.3628

5. dihydoorotic acid dehydrogenase (quinone8), EC 1.3.5.2
   (S)-dihydroorotate + Ubiquinone-8 → Orotate + Ubiquinol-8  (cytoplasm)
   Genes: (ERR1022364.contigs.RAST.CDS.1187 and ERR1022364.contigs.RAST.CDS.1188) or ERR1022364.contigs.RAST.CDS.3673

6. Orotidine-5-phosphate pyrophosphate phosphoribosyltransferase, EC 2.4.2.10
   Orotate + 5-Phospho-alpha-D-ribose 1-diphosphate → Orotidine 5-phosphate + Diphosphate  (cytoplasm)
   Genes: ERR1022364.contigs.RAST.CDS.2837

7. Orotidine-5-Phosphate Decarboxylase, EC 4.1.1.23
   proton + Orotidine 5-phosphate → Carbon dioxide + UMP  (cytoplasm)
   Genes: ERR1022364.contigs.RAST.CDS.2204

8. dihydroorotic acid (menaquinone-8), EC 1.3.5.2
   (S)-dihydroorotate + Menaquinone 8 → Menaquinol 8 + Orotate  (cytoplasm)
   Genes: (ERR1022364.contigs.RAST.CDS.1188 and ERR1022364.contigs.RAST.CDS.1187) or ERR1022364.contigs.RAST.CDS.3673

9. Uridine Kinase (ATP:Uridine), EC 2.7.1.213, 2.7.1.48
   ATP + Uridine → ADP + proton + UMP  (cytoplasm)
   Genes: ERR1022364.contigs.RAST.CDS.750

10. uridine kinase (GTP:Uridine), EC 2.7.1.48
   GTP + Uridine → GDP + proton + UMP  (cytoplasm)
   Genes: ERR1022364.contigs.RAST.CDS.750

11. uridine kinase (ITP:Uridine), EC 2.7.1.48
   ITP(3-) + Uridine → proton + IDP(3-) + UMP  (cytoplasm)
   Genes: ERR1022364.contigs.RAST.CDS.750

12. yUMP synthetase, EC 4.2.1.70
   alpha-D-Ribose 5-phosphate + uracil ⇌ Water + Pseudouridine 5-phosphate  (cytoplasm)
   Genes: (ERR1022364.contigs.RAST.CDS.3699 and ERR1022364.contigs.RAST.CDS.1943) or (unknown gene and ERR1022364.contigs.RAST.CDS.1035 and unknown gene and ERR1022364.contigs.RAST.CDS.976 and ERR1022364.contigs.RAST.CDS.3421 and ERR1022364.contigs.RAST.CDS.3438)